beta-Lactam resistance - Pseudomonas atacamensis
KEGG pathway pata01501
Organism: Pseudomonas atacamensis (Prokaryotes > Bacteria > other Gammaproteobacteria > Pseudomonas)
Genes are placed on KEGG's reference pathway by orthology. The organism may not use every step.
Only part of this genome's gene assignments is listed here.
Class: Human Diseases > Drug resistance: antimicrobial

The beta-lactam antibiotics are the most widely used group of antibiotics, which exert their effect by interfering with the structural crosslinking of peptidoglycans in bacterial cell walls. Over the past decades, a rapid increase in the number of beta-lactam-resistant clinical isolates is observed. Bacterial resistance to beta-lactam antibiotics can be achieved by any of the following strategies: producing inactivating enzymes called beta-lactamases, altering the beta-lactam targets of penicillin-binding proteins (PBPs), reducing transport of beta-lactams into the periplasmic space via changes in porins, and using the mechanisms for exclusion of beta-lactams by way of efflux pumps. Resistance may result from intrinsic properties of organisms, through gene mutations, and through plasmid- and transposon-specified genes.

## Interactions and regulation (reference wiring, genes placed by orthology)
- Colistin (INN)/Polymyxin B (INN) indirectly activates JWU58_11565 [parS].
- JWU58_11565 [parS] activates JWU58_11560 [parR] by phosphorylation.
- JWU58_11560 [parR] represses expression of JWU58_06885 [oprD]/JWU58_13140 [oprD].
- JWU58_06885 [oprD]/JWU58_13140 [oprD] activates beta-Lactam antibiotics.
- beta-Lactam antibiotics inhibits JWU58_25390 [mrcA], mrdA and the complex of emhB/JWU58_06525 [acrB]/JWU58_12680 [acrB] + emhA/JWU58_06530 [acrA]/JWU58_12685 [acrA] + emhC group (emhC, JWU58_24955 [tolC], JWU58_10500 [oprM], JWU58_14165 [oprM], JWU58_18045 [oprM], JWU58_22840 [oprM]).
- beta-Lactam antibiotics indirectly activates JWU58_21540 [ampG].
- JWU58_21540 [ampG] indirectly activates nagZ.
- JWU58_10110 [ampC] inhibits beta-Lactam antibiotics.

## Genes
- nagZ (JWU58_09460): beta-N-acetylhexosaminidase [K01207; EC 3.2.1.52]
- JWU58_10110: beta-lactamase [K01467; EC 3.5.2.6]
- JWU58_06530: efflux RND transporter periplasmic adaptor subunit [K03585]
- JWU58_12685: efflux RND transporter periplasmic adaptor subunit [K03585]
- emhA (JWU58_21155): efflux RND transporter periplasmic adaptor subunit EmhA [K03585]
- JWU58_25390: penicillin-binding protein 1A [K05366; EC 2.4.99.28, 3.4.16.4]
- mrdA (JWU58_04230): penicillin-binding protein 2 [K05515; EC 3.4.16.4]
- mrdA (JWU58_09335): penicillin-binding protein 2 [K05515; EC 3.4.16.4]
- JWU58_21540: AmpG family muropeptide MFS transporter [K08218]
- JWU58_24955: TolC family outer membrane protein [K12340]
- JWU58_11565: HAMP domain-containing protein [K18072; EC 2.7.13.3]
- JWU58_11560: response regulator [K18073]
- JWU58_06885: OprD family porin [K18093; EC 3.4.21.-]
- JWU58_13140: OprD family porin [K18093; EC 3.4.21.-]
- JWU58_06525: multidrug efflux RND transporter permease subunit [K18138]
- JWU58_12680: multidrug efflux RND transporter permease subunit [K18138]
- emhB (JWU58_21160): efflux RND transporter permease subunit EmhB [K18138]
- JWU58_10500: efflux transporter outer membrane subunit [K18139]
- JWU58_14165: efflux transporter outer membrane subunit [K18139]
- JWU58_18045: efflux transporter outer membrane subunit [K18139]
- emhC (JWU58_21165): efflux RND transporter outer membrane subunit EmhC [K18139]
- JWU58_22840: efflux transporter outer membrane subunit [K18139]
